# Chromatin organisation > nucleosome remodeling > other chromatin remodeling activities > SSO1653-like group

Organism: Carpinus fangiana
Source: MapMan bin assignment (PLAZA 5.0)

Chromatin organisation > nucleosome remodeling > other chromatin remodeling activities > SSO1653-like group > chromatin remodeling factor (SHPRH) (2):
Cfa001196, Cfa010879

Chromatin organisation > nucleosome remodeling > other chromatin remodeling activities > SSO1653-like group > chromatin remodeling factor (Mot1) (1):
- Cfa017683

Chromatin organisation > nucleosome remodeling > other chromatin remodeling activities > SSO1653-like group > chromatin remodeling factor (ERCC6) (3):
- Cfa002182
- Cfa002445
- Cfa026102

Identifier: 12.4.8.2
Parent bin: Chromatin organisation > nucleosome remodeling > other chromatin remodeling activities
Child terms with annotated genes: Chromatin organisation > nucleosome remodeling > other chromatin remodeling activities > SSO1653-like group > chromatin remodeling factor (SHPRH) (2); Chromatin organisation > nucleosome remodeling > other chromatin remodeling activities > SSO1653-like group > chromatin remodeling factor (Mot1) (1); Chromatin organisation > nucleosome remodeling > other chromatin remodeling activities > SSO1653-like group > chromatin remodeling factor (ERCC6) (3)
